Organism: Homo sapiens
Evidence: text mining, prediction, high-throughput screens or automatic expansion of pathway diagrams; not curated as such by hand

Text-mined or predicted regulation:
PRKCZ (Protein kinase C zeta type) acts on [this gene product] [NetworKIN; PMID 17570479]
HIF1A (Hypoxia-inducible factor 1-alpha) regulates transcription of [this gene product] [HTRIdb, PAZAR, DoRothEA confidence D; PMID 19828020]
Transcription factors without a cited paper, each regulates transcription of [this gene product]: ARNT, ATF3, ATF7, BACH1, BATF, BCL11A, BMAL1, CDX2, CEBPB, CEBPG, CREB1, DUX4, ELF3, ERG, ESRRA, ETV4, FOSL2, FOXK2, GABPA, GATA1, GRHL2, GTF2B, HMBOX1, HNF1B, HOXA9, HOXB13, IKZF1, IRF1, IRF4, JUN, JUNB, JUND, KLF4, MAFB, MAFF, MAFG, MAFK, MAX, MEIS1, MYOD1, NFE2, NFE2L1, NFIC, NR2F2, NR2F6, NR3C1, ONECUT1, OTX2, PBX2, PDX1, PPARG, RELA, RUNX1, RUNX2, SETDB1, SMAD3, SOX11, SOX6, TBX21, TEAD1, TFAP4, USF1, USF2, XBP1, YY1, ZEB2, ZHX2, ZNF175, ZNF384, ZNF766 [ReMap, DoRothEA confidence D]; ASCL1, FOXO1, IRF2, MYC, POU4F2 [JASPAR, ReMap, DoRothEA confidence C]; CEBPA, EGR1, EPAS1, FOS, GATA2, GATA3, HNF4A, SOX2, SPI1, TAL1 [PAZAR, ReMap, DoRothEA confidence B]; CTCF [ENCODE-distal, HOCOMOCO, JASPAR, PAZAR, DoRothEA confidence C]; ETS1, PRDM14, STAT1, TFAP2C [PAZAR, DoRothEA confidence D]; FOXA1 [HOCOMOCO, JASPAR, PAZAR, ReMap, DoRothEA confidence B]; FOXA2, FOXJ2, PKNOX1 [HOCOMOCO, JASPAR, ReMap, DoRothEA confidence C]; FOXP1 [HOCOMOCO, PAZAR, ReMap, DoRothEA confidence B]; MEIS2 [HOCOMOCO, ReMap, DoRothEA confidence C]; MITF [JASPAR, PAZAR, ReMap, DoRothEA confidence B]; MXI1 [ARACNe-GTEx, JASPAR, ReMap, DoRothEA confidence B]
Phosphorylation at Ser329 by PRKCZ [KEA; PMID 17570479]

Target: FAM13A
Identifier: O94988
Protein name: Protein FAM13A